Organism: Streptomyces cahuitamycinicus. Proteins placed by automatic annotation (unreviewed entries).

Sub-pathway: CDP-diacylglycerol from sn-glycerol 3-phosphate
Step 3 of 3: phosphatidate cytidylyltransferase (EC 2.7.7.41). Genes: C1J00_01110 (A0A2N8TY35)
  a 1,2-diacyl-sn-glycero-3-phosphate + CTP + H(+) = a CDP-1,2-diacyl-sn-glycerol + diphosphate [RHEA:16229]

Pathway: CDP-diacylglycerol biosynthesis (phospholipid metabolism) in Streptomyces cahuitamycinicus.
